Renal cell carcinoma - Ovis aries (sheep)
KEGG pathway oas05211
Organism: Ovis aries (sheep) (Eukaryotes > Animals > Mammals > Artiodactyla)
Projected from a reference pathway through KEGG orthologs, so not all of it need apply to this organism.
Class: Human Diseases > Cancer: specific types

Renal cell cancer (RCC) accounts for ~3% of human malignancies and its incidence appears to be rising. Although most cases of RCC seem to occur sporadically, an inherited predisposition to renal cancer accounts for 1-4% of cases. RCC is not a single disease, it has several morphological subtypes. Conventional RCC (clear cell RCC) accounts for ~80% of cases, followed by papillary RCC (10-15%), chromophobe RCC (5%), and collecting duct RCC (<1%). Genes potentially involved in sporadic neoplasms of each particular type are VHL, MET, BHD, and FH respectively. In the absence of VHL, hypoxia-inducible factor alpha (HIF-alpha) accumulates, leading to production of several growth factors, including vascular endothelial growth factor and platelet-derived growth factor. Activated MET mediates a number of biological effects including motility, invasion of extracellular matrix, cellular transformation, prevention of apoptosis and metastasis formation. Loss of functional FH leads to accumulation of fumarate in the cell, triggering inhibition of HPH and preventing targeted pVHL-mediated degradation of HIF-alpha. BHD mutations cause the Birt-Hogg-Dube syndrome and its associated chromophobe, hybrid oncocytic, and conventional (clear cell) RCC.

[Interactions and regulation (reference wiring, genes placed by orthology)]
  EP300/CREBBP binds HIF1A/EPAS1.
  HIF1A/EPAS1 induces expression of SLC2A1, VEGFA, TGFB1/TGFB2/TGFB3, PDGFB and TGFA.
  EGLN1/EGLN3/EGLN2 activates HIF1A/EPAS1.
  ARNT/ARNT2 binds HIF1A/EPAS1.
  HGF activates MET.
  MET activates GAB1 by phosphorylation.
  MET activates GRB2/114110058 [GRB2].
  GRB2/114110058 [GRB2] activates SOS2/SOS1.
  GAB1 activates PIK3CB group (PIK3CB, PIK3CA, PIK3CD, PIK3R2, PIK3R1, PIK3R3), CRK/CRKL, PTPN11/101107037 [PTPN11] and GRB2/114110058 [GRB2].
  PTPN11/101107037 [PTPN11] acts indirectly on MAPK1/MAPK3.
  MAPK1/MAPK3 activates ETS1 and JUN by phosphorylation.
  CRK/CRKL activates RAPGEF1.
  RAPGEF1 activates RAP1A/RAP1B/114113232 [RAP1B].
  PIK3CB group acts indirectly on AKT1/AKT3/AKT2.
  AKT1/AKT3/AKT2 inhibits BAD.
  BRAF/RAF1/ARAF activates MAP2K1/MAP2K2 by phosphorylation.
  MAP2K1/MAP2K2 activates MAPK1/MAPK3 by phosphorylation.
  RAC1 activates PAK1 group (PAK1, PAK2, PAK3, PAK4, PAK5, PAK6).
  CDC42/114108599 [CDC42] activates PAK1 group.
  Fumarate inhibits EGLN1/EGLN3/EGLN2.

[Genes]
  PIK3CB (101109759): phosphatidylinositol 4,5-bisphosphate 3-kinase catalytic subunit beta isoform [K00922; EC 2.7.1.153]
  PIK3CA (101110015): phosphatidylinositol 4,5-bisphosphate 3-kinase catalytic subunit alpha isoform [K00922; EC 2.7.1.153]
  PIK3CD (101117348): phosphatidylinositol 4,5-bisphosphate 3-kinase catalytic subunit delta isoform isoform X3 [K00922; EC 2.7.1.153]
  FH (100302102): fumarate hydratase, mitochondrial [K01679; EC 4.2.1.2]
  BAD (780444): bcl2-associated agonist of cell death [K02158]
  PIK3R2 (101111546): phosphatidylinositol 3-kinase regulatory subunit beta isoform X2 [K02649]
  PIK3R1 (101121455): phosphatidylinositol 3-kinase regulatory subunit alpha isoform X3 [K02649]
  PIK3R3 (101123247): phosphatidylinositol 3-kinase regulatory subunit gamma isoform X1 [K02649]
  ETS1 (101114986): protein C-ets-1 isoform X4 [K02678]
  HRAS (101104357): GTPase HRas isoform X1 [K02833]
  114114919: GTPase HRas-like [K02833]
  SOS2 (101102732): son of sevenless homolog 2 isoform X1 [K03099]
  SOS1 (101118865): son of sevenless homolog 1 isoform X2 [K03099]
  RBX1 (101109871): E3 ubiquitin-protein ligase RBX1 isoform X2 [K03868; EC 2.3.2.32]
  CUL2 (101122714): cullin-2 isoform X1 [K03870]
  VHL (101122897): von Hippel-Lindau disease tumor suppressor [K03871]
  101105146: elongin-C-like [K03872]
  ELOC (101107798): elongin-C [K03872]
  101120329: elongin-C-like [K03872]
  105616454: elongin-C [K03872]
  101110527: elongin-B [K03873]
  ELOB (101118496): elongin-B [K03873]
  RAP1A (101115080): ras-related protein Rap-1A [K04353]
  GRB2 (101109893): growth factor receptor-bound protein 2 isoform X5 [K04364]
  114110058: growth factor receptor-bound protein 2 [K04364]
  BRAF (101107438): serine/threonine-protein kinase B-raf isoform X3 [K04365; EC 2.7.11.1]
  RAF1 (101103190): RAF proto-oncogene serine/threonine-protein kinase [K04366; EC 2.7.11.1]
  MAP2K1 (101123635): dual specificity mitogen-activated protein kinase kinase 1 isoform X2 [K04368; EC 2.7.12.2]
  MAP2K2 (101113846): dual specificity mitogen-activated protein kinase kinase 2 isoform X1 [K04369; EC 2.7.12.2]
  MAPK1 (101115485): mitogen-activated protein kinase 1 isoform X2 [K04371; EC 2.7.11.24]
  MAPK3 (101123008): mitogen-activated protein kinase 3 [K04371; EC 2.7.11.24]
  RAC1 (100101233): ras-related C3 botulinum toxin substrate 1 [K04392]
  CDC42 (101102792): cell division control protein 42 homolog [K04393]
  114108599: cell division control protein 42 homolog [K04393]
  PAK1 (101111756): serine/threonine-protein kinase PAK 1 [K04409; EC 2.7.11.1]
  PAK2 (101123517): serine/threonine-protein kinase PAK 2 [K04410; EC 2.7.11.1]
  CRK (101115380): adapter molecule crk isoform X1 [K04438]
  CRKL (101117537): crk-like protein [K04438]
  JUN (443219): transcription factor Jun [K04448]
  AKT1 (100294652): RAC-alpha serine/threonine-protein kinase [K04456; EC 2.7.11.1]
  AKT3 (101118462): RAC-gamma serine/threonine-protein kinase isoform X2 [K04456; EC 2.7.11.1]
  AKT2 (101119242): RAC-beta serine/threonine-protein kinase [K04456; EC 2.7.11.1]
  EP300 (101110136): histone acetyltransferase p300 isoform X1 [K04498; EC 2.3.1.48]
  CREBBP (101123600): CREB-binding protein [K04498; EC 2.3.1.48]
  MET (443076): hepatocyte growth factor receptor precursor [K05099; EC 2.7.10.1]
  VEGFA (443103): vascular endothelial growth factor A precursor [K05448]
  HGF (443075): hepatocyte growth factor isoform X1 [K05460]
  PAK3 (101110391): serine/threonine-protein kinase PAK 3 isoform X2 [K05733; EC 2.7.11.1]
  PAK4 (101115152): serine/threonine-protein kinase PAK 4 isoform X2 [K05734; EC 2.7.11.1]
  PAK6 (101112573): serine/threonine-protein kinase PAK 6 isoform X2 [K05735; EC 2.7.11.1]
  PAK5 (101107882): serine/threonine-protein kinase PAK 5 [K05736; EC 2.7.11.1]
  RAPGEF1 (101121164): rap guanine nucleotide exchange factor 1 isoform X3 [K06277]
  CDKN1A (100302083): cyclin-dependent kinase inhibitor 1 [K06625]
  101107037: tyrosine-protein phosphatase non-receptor type 11-like isoform X4 [K07293; EC 3.1.3.48]
  PTPN11 (101114308): tyrosine-protein phosphatase non-receptor type 11 isoform X3 [K07293; EC 3.1.3.48]
  SLC2A1 (443461): solute carrier family 2, facilitated glucose transporter member 1 [K07299]
  KRAS (101114005): GTPase KRas isoform X1 [K07827]
  NRAS (101102438): GTPase NRas [K07828]
  RAP1B (101106317): ras-related protein Rap-1b [K07836]
  114113232: ras-related protein Rap-1b [K07836]
  HIF1A (443519): hypoxia-inducible factor 1-alpha isoform X1 [K08268]
  TGFA (101106508): protransforming growth factor alpha isoform X2 [K08774]
  ARAF (100305131): serine/threonine-protein kinase A-Raf [K08845; EC 2.7.11.1]
  EPAS1 (443286): hypoxia-inducible factor 2 alpha [K09095]
  ARNT (443285): aryl hydrocarbon receptor nuclear translocator [K09097]
  TFE3 (101106403): transcription factor E3 [K09105]
  EGLN1 (101114163): egl nine homolog 1 isoform X1 [K09592; EC 1.14.11.29]
  EGLN3 (101117367): prolyl hydroxylase EGLN3 isoform X2 [K09592; EC 1.14.11.29]
  EGLN2 (101120517): prolyl hydroxylase EGLN2 [K09592; EC 1.14.11.29]
  GAB1 (101112165): GRB2-associated-binding protein 1 isoform X4 [K09593]
  FLCN (101121947): folliculin isoform X1 [K09594]
  PRCC (101109505): proline-rich protein PRCC [K13105]
  TGFB1 (443417): transforming growth factor beta-1 proprotein precursor [K13375]
  TGFB2 (554322): transforming growth factor beta-2 proprotein isoform X2 [K13376]
  TGFB3 (554323): transforming growth factor beta-3 proprotein [K13377]
  ARNT2 (100135448): aryl hydrocarbon receptor nuclear translocator 2 [K15589]
  PDGFB (443545): platelet-derived growth factor subunit B precursor [K17386]
